Organism: Longimonas halophila. Proteins placed by automatic annotation (unreviewed entries).

Member: D-alanine--D-alanine ligase (EC 6.3.2.4). Genes: ddl (CRI93_02680, A0A2H3P9G6)
  2 D-alanine + ATP = D-alanyl-D-alanine + ADP + phosphate + H(+) [RHEA:11224]
Member: UDP-N-acetylmuramate dehydrogenase (EC 1.3.1.98). Genes: murB (CRI93_11405, A0A2H3NVY9)
  UDP-N-acetyl-alpha-D-muramate + NADP(+) = UDP-N-acetyl-3-O-(1-carboxyvinyl)-alpha-D-glucosamine + NADPH + H(+) [RHEA:12248]
Member: UDP-N-acetylmuramoyl-L-alanine--D-glutamate ligase (EC 6.3.2.9). Genes: murD (CRI93_11670, A0A2H3NM97)
  UDP-N-acetyl-alpha-D-muramoyl-L-alanine + D-glutamate + ATP = UDP-N-acetyl-alpha-D-muramoyl-L-alanyl-D-glutamate + ADP + phosphate + H(+) [RHEA:16429]
Member: UDP-N-acetylglucosamine 1-carboxyvinyltransferase (EC 2.5.1.7). Genes: murA (CRI93_01335, A0A2H3NT46)
  phosphoenolpyruvate + UDP-N-acetyl-alpha-D-glucosamine = UDP-N-acetyl-3-O-(1-carboxyvinyl)-alpha-D-glucosamine + phosphate [RHEA:18681]
Member: UDP-N-acetylmuramate--L-alanine ligase (EC 6.3.2.8). Genes: murC (CRI93_11685, A0A2H3NYN7)
  UDP-N-acetyl-alpha-D-muramate + L-alanine + ATP = UDP-N-acetyl-alpha-D-muramoyl-L-alanine + ADP + phosphate + H(+) [RHEA:23372]
Member: UDP-N-acetylmuramoyl-L-alanyl-D-glutamate--2,6-diaminopimelate ligase (EC 6.3.2.13). Genes: murE (CRI93_11660, A0A2H3NR23)
  UDP-N-acetyl-alpha-D-muramoyl-L-alanyl-D-glutamate + meso-2,6-diaminopimelate + ATP = UDP-N-acetyl-alpha-D-muramoyl-L-alanyl-gamma-D-glutamyl-meso-2,6-diaminopimelate + ADP + phosphate + H(+) [RHEA:23676]
Member: phospho-N-acetylmuramoyl-pentapeptide-transferase (EC 2.7.8.13). Genes: mraY (CRI93_11665, A0A2H3P393)
  UDP-N-acetyl-alpha-D-muramoyl-L-alanyl-gamma-D-glutamyl-meso-2,6-diaminopimeloyl-D-alanyl-D-alanine + di-trans,octa-cis-undecaprenyl phosphate = di-trans,octa-cis-undecaprenyl diphospho-N-acetyl-alpha-D-muramoyl-L-alanyl-D-glutamyl-meso-2,6-diaminopimeloyl-D-alanyl-D-alanine + UMP [RHEA:28386]
Member: undecaprenyldiphospho-muramoylpentapeptide beta-N-acetylglucosaminyltransferase (EC 2.4.1.227). Genes: murG (CRI93_11680, A0A2H3P560)
  di-trans,octa-cis-undecaprenyl diphospho-N-acetyl-alpha-D-muramoyl-L-alanyl-D-glutamyl-meso-2,6-diaminopimeloyl-D-alanyl-D-alanine + UDP-N-acetyl-alpha-D-glucosamine = di-trans,octa-cis-undecaprenyl diphospho-[N-acetyl-alpha-D-glucosaminyl-(1->4)]-N-acetyl-alpha-D-muramoyl-L-alanyl-D-glutamyl-meso-2,6-diaminopimeloyl-D-alanyl-D-alanine + UDP + H(+) [RHEA:31227]
Other members. Genes: CRI93_10710 (A0A2H3NKS1), mviN (CRI93_10470, A0A2H3NN15), CRI93_11570 (A0A2H3NYM3), CRI93_11025 (A0A2H3NYY7)

Pathway: peptidoglycan biosynthesis (cell wall biogenesis) in Longimonas halophila.
